Tetrahydrofolate biosynthesis in Bucco capensis

Class: Cofactor biosynthesis. Proteins placed by automatic annotation (unreviewed entries).

Sub-pathway: 5,6,7,8-tetrahydrofolate from 7,8-dihydrofolate
Step 1 of 1: dihydrofolate reductase (EC 1.5.1.3). Genes: Dhfr (BUCCAP_R03991, A0A7K9H9V3)
  (6S)-5,6,7,8-tetrahydrofolate + NADP(+) = 7,8-dihydrofolate + NADPH + H(+) [RHEA:15009]
